L-arginine biosynthesis in Macellibacteroides fermentans

Class: Amino-acid biosynthesis. Proteins placed by automatic annotation (unreviewed entries).

Sub-pathway: N(2)-acetyl-L-ornithine from L-glutamate
Step 2 of 4: acetylglutamate kinase (EC 2.7.2.8). Genes: argB (SAMN05660349_03186, A0A1T5EW53), argB (F5613_001204, A0A8E1ZYT6)
  N-acetyl-L-glutamate + ATP = N-acetyl-L-glutamyl 5-phosphate + ADP [RHEA:14629]
Step 3 of 4: N-acetyl-gamma-glutamyl-phosphate reductase (EC 1.2.1.38). Genes: argC (SAMN05660349_02147, A0A1T5CXK9), argC (F5613_001240, A0A8E2D3K6)
  N-acetyl-L-glutamate 5-semialdehyde + phosphate + NADP(+) = N-acetyl-L-glutamyl 5-phosphate + NADPH + H(+) [RHEA:21588]

Sub-pathway: carbamoyl phosphate from bicarbonate
Step 1 of 1: carbamoyl-phosphate synthase (glutamine-hydrolyzing) (EC 6.3.5.5). Genes: carA (SAMN05660349_01110, A0A1T5B732), carA (F5613_001401, A0A8E2A1Y2)
  hydrogencarbonate + L-glutamine + 2 ATP + H2O = carbamoyl phosphate + L-glutamate + 2 ADP + phosphate + 2 H(+) [RHEA:18633]
  L-glutamine + H2O = L-glutamate + NH4(+) [RHEA:15889]

Sub-pathway: L-arginine from L-ornithine and carbamoyl phosphate
Step 3 of 3: argininosuccinate lyase (EC 4.3.2.1). Genes: argH (SAMN05660349_03062, A0A1T5ENM6), argH (F5613_002023, A0A8E2A303)
  2-(N(omega)-L-arginino)succinate = fumarate + L-arginine [RHEA:24020]

Not placed at a step:
Member: N-succinylornithine carbamoyltransferase (EC 2.1.3.11). Genes: argF' (SAMN05660349_02512, A0A1T5DL95), argF' (F5613_003220, A0A8E2D5E0)
  N(2)-succinyl-L-ornithine + carbamoyl phosphate = N(2)-succinyl-L-citrulline + phosphate + H(+) [RHEA:25884]
Other members. Genes: SAMN05660349_02148 (A0A1T5CXQ7), argR (SAMN05660349_02150, A0A1T5CY26), argR (F5613_001243, A0A8E2A099), F5613_001241 (A0A8E2D4S4)
